Aminoacyl-tRNA biosynthesis - Kovacikia minuta
KEGG pathway kov00970
Organism: Kovacikia minuta (Prokaryotes > Bacteria > Cyanobacteriota > Kovacikia)
The steps and any description are KEGG's general ones. This genome's genes are matched to them by orthology.
Class: Genetic Information Processing > Translation

## Reactions
L-Tyrosine => L-Tyrosyl-tRNA(Tyr). ATP + L-Tyrosine + tRNA(Tyr) <=> AMP + Diphosphate + L-Tyrosyl-tRNA(Tyr) (R02918, EC 6.1.1.1). Catalysed by tyrosyl-tRNA synthetase: tyrS (K9N68_28290).
L-Alanine => L-Alanyl-tRNA. ATP + L-Alanine + tRNA(Ala) <=> AMP + Diphosphate + L-Alanyl-tRNA (R03038, EC 6.1.1.7). Catalysed by alanyl-tRNA synthetase: alaS (K9N68_29975).
L-Arginine => L-Arginyl-tRNA(Arg). ATP + L-Arginine + tRNA(Arg) <=> AMP + Diphosphate + L-Arginyl-tRNA(Arg) (R03646, EC 6.1.1.19). Catalysed by arginyl-tRNA synthetase: argS (K9N68_10165).
L-Asparagine => L-Asparaginyl-tRNA(Asn). ATP + L-Asparagine + tRNA(Asn) <=> AMP + Diphosphate + L-Asparaginyl-tRNA(Asn) (R03648, EC 6.1.1.22). Catalysed by asparaginyl-tRNA synthetase: asnS (K9N68_32290).
L-Asparaginyl-tRNA(Asn) => L-Aspartyl-tRNA(Asn). L-Asparaginyl-tRNA(Asn) + L-Glutamate + Orthophosphate + ADP <=> L-Aspartyl-tRNA(Asn) + L-Glutamine + ATP + H2O (R04212, EC 6.3.5.6). Catalysed by aspartyl-tRNA(Asn)/glutamyl-tRNA(Gln) amidotransferase subunit A: gatA (K9N68_05475), K9N68_29390; aspartyl-tRNA(Asn)/glutamyl-tRNA(Gln) amidotransferase subunit C: gatC (K9N68_02000).
L-Cysteine => L-Cysteinyl-tRNA(Cys). ATP + L-Cysteine + tRNA(Cys) <=> AMP + Diphosphate + L-Cysteinyl-tRNA(Cys) (R03650, EC 6.1.1.16). Catalysed by cysteinyl-tRNA synthetase: cysS (K9N68_07340).
Glutaminyl-tRNA => L-Glutamyl-tRNA(Gln). Glutaminyl-tRNA + L-Glutamate + Orthophosphate + ADP <=> L-Glutamyl-tRNA(Gln) + L-Glutamine + ATP + H2O (R03905, EC 6.3.5.7). Catalysed by aspartyl-tRNA(Asn)/glutamyl-tRNA(Gln) amidotransferase subunit A: gatA, K9N68_29390; aspartyl-tRNA(Asn)/glutamyl-tRNA(Gln) amidotransferase subunit C: gatC.
Glycine => Glycyl-tRNA(Gly). ATP + Glycine + tRNA(Gly) <=> AMP + Diphosphate + Glycyl-tRNA(Gly) (R03654, EC 6.1.1.14). Catalysed by glycyl-tRNA synthetase alpha chain: glyQ (K9N68_19655); glycyl-tRNA synthetase beta chain: glyS (K9N68_30170).
L-Histidine => L-Histidyl-tRNA(His). ATP + L-Histidine + tRNA(His) <=> AMP + Diphosphate + L-Histidyl-tRNA(His) (R03655, EC 6.1.1.21). Catalysed by histidyl-tRNA synthetase: hisS (K9N68_24495).
L-Leucine => L-Leucyl-tRNA. ATP + L-Leucine + tRNA(Leu) <=> AMP + Diphosphate + L-Leucyl-tRNA (R03657, EC 6.1.1.4). Catalysed by leucyl-tRNA synthetase: K9N68_37030.
L-Lysine => L-Lysyl-tRNA. ATP + L-Lysine + tRNA(Lys) <=> AMP + Diphosphate + L-Lysyl-tRNA (R03658, EC 6.1.1.6). Catalysed by lysyl-tRNA synthetase, class II: lysS (K9N68_09755).
L-Methionine => L-Methionyl-tRNA. ATP + L-Methionine + tRNA(Met) <=> AMP + Diphosphate + L-Methionyl-tRNA (R03659, EC 6.1.1.10). Catalysed by methionyl-tRNA synthetase: metG (K9N68_31730).
L-Methionyl-tRNA + 10-Formyltetrahydrofolate <=> Tetrahydrofolate + N-Formylmethionyl-tRNA (R03940, EC 2.1.2.9). Catalysed by methionyl-tRNA formyltransferase: fmt (K9N68_30560).
L-Phenylalanine => L-Phenylalanyl-tRNA(Phe). ATP + L-Phenylalanine + tRNA(Phe) <=> AMP + Diphosphate + L-Phenylalanyl-tRNA(Phe) (R03660, EC 6.1.1.20). Catalysed by phenylalanyl-tRNA synthetase alpha chain: pheS (K9N68_32110).
L-Proline => L-Prolyl-tRNA(Pro). ATP + L-Proline + tRNA(Pro) <=> AMP + Diphosphate + L-Prolyl-tRNA(Pro) (R03661, EC 6.1.1.15). Catalysed by prolyl-tRNA synthetase: proS (K9N68_07215).
L-Serine => L-Seryl-tRNA(Ser). ATP + L-Serine + tRNA(Ser) <=> AMP + Diphosphate + L-Seryl-tRNA(Ser) (R03662, EC 6.1.1.11). Catalysed by seryl-tRNA synthetase: serS (K9N68_20575).
L-Threonine => L-Threonyl-tRNA(Thr). ATP + L-Threonine + tRNA(Thr) <=> AMP + Diphosphate + L-Threonyl-tRNA(Thr) (R03663, EC 6.1.1.3). Catalysed by threonyl-tRNA synthetase: thrS (K9N68_33865).
L-Tryptophan => L-Tryptophanyl-tRNA(Trp). ATP + L-Tryptophan + tRNA(Trp) <=> AMP + Diphosphate + L-Tryptophanyl-tRNA(Trp) (R03664, EC 6.1.1.2). Catalysed by tryptophanyl-tRNA synthetase: trpS (K9N68_20260).
L-Valine => L-Valyl-tRNA(Val). ATP + L-Valine + tRNA(Val) <=> AMP + Diphosphate + L-Valyl-tRNA(Val) (R03665, EC 6.1.1.9). Catalysed by valyl-tRNA synthetase: K9N68_03140.
L-Serine => L-Seryl-tRNA(Sec). ATP + L-Serine + tRNA(Sec) <=> AMP + Diphosphate + L-Seryl-tRNA(Sec) (R08218, EC 6.1.1.11). Catalysed by seryl-tRNA synthetase: serS.

## Other genes on the map
K9N68_13060: tRNA-Ala [K14218]
K9N68_13065: tRNA-Ala [K14218]
K9N68_15550: tRNA-Ala [K14218]
K9N68_19640: tRNA-Ala [K14218]
K9N68_24335: tRNA-Ala [K14218]
K9N68_28440: tRNA-Ala [K14218]
K9N68_28450: tRNA-Ala [K14218]
K9N68_38840: tRNA-Ala [K14218]
K9N68_04950: tRNA-Arg [K14219]
K9N68_07925: tRNA-Arg [K14219]
K9N68_12920: tRNA-Arg [K14219]
K9N68_12950: tRNA-Arg [K14219]
K9N68_13055: tRNA-Arg [K14219]
K9N68_14065: tRNA-Arg [K14219]
K9N68_25170: tRNA-Arg [K14219]
K9N68_38845: tRNA-Arg [K14219]
K9N68_38980: tRNA-Arg [K14219]
K9N68_00015: tRNA-Asn [K14220]
K9N68_12965: tRNA-Asn [K14220]
K9N68_38940: tRNA-Asn [K14220]
K9N68_12915: tRNA-Asp [K14221]
K9N68_32490: tRNA-Asp [K14221]
K9N68_38990: tRNA-Asp [K14221]
K9N68_12925: tRNA-Cys [K14222]
K9N68_19775: tRNA-Cys [K14222]
K9N68_38975: tRNA-Cys [K14222]
K9N68_05340: tRNA-Gln [K14223]
K9N68_12970: tRNA-Gln [K14223]
K9N68_12975: tRNA-Gln [K14223]
K9N68_38935: tRNA-Gln [K14223]
K9N68_12940: tRNA-Glu [K14224]
K9N68_16010: tRNA-Glu [K14224]
K9N68_38960: tRNA-Glu [K14224]
K9N68_00995: tRNA-Gly [K14225]
K9N68_13040: tRNA-Gly [K14225]
K9N68_13045: tRNA-Gly [K14225]
K9N68_14735: tRNA-Gly [K14225]
K9N68_22005: tRNA-Gly [K14225]
K9N68_38855: tRNA-Gly [K14225]
K9N68_38860: tRNA-Gly [K14225]
K9N68_13070: tRNA-His [K14226]
K9N68_14750: tRNA-His [K14226]
K9N68_38835: tRNA-His [K14226]
K9N68_19645: tRNA-Ile [K14227]
K9N68_24340: tRNA-Ile [K14227]
K9N68_09325: tRNA-Leu [K14228]
K9N68_12160: tRNA-Leu [K14228]
K9N68_12980: tRNA-Leu [K14228]
K9N68_12985: tRNA-Leu [K14228]
K9N68_12995: tRNA-Leu [K14228]
K9N68_13000: tRNA-Leu [K14228]
K9N68_13020: tRNA-Leu [K14228]
K9N68_23245: tRNA-Leu [K14228]
K9N68_32655: tRNA-Leu [K14228]
K9N68_33150: tRNA-Leu [K14228]
K9N68_38885: tRNA-Leu [K14228]
K9N68_38905: tRNA-Leu [K14228]
K9N68_38910: tRNA-Leu [K14228]
K9N68_38920: tRNA-Leu [K14228]
K9N68_38925: tRNA-Leu [K14228]
K9N68_10735: tRNA-Lys [K14229]
K9N68_11020: tRNA-Lys [K14229]
K9N68_13010: tRNA-Lys [K14229]
K9N68_13015: tRNA-Lys [K14229]
K9N68_38895: tRNA-Lys [K14229]
K9N68_12595: tRNA-Met [K14230]
K9N68_23660: tRNA-Ile [K14230]
K9N68_32295: tRNA-Met [K14230]
K9N68_13685: tRNA-Phe [K14231]
K9N68_12990: tRNA-Pro [K14232]
K9N68_13005: tRNA-Pro [K14232]
K9N68_26620: tRNA-Pro [K14232]
K9N68_33080: tRNA-Pro [K14232]
K9N68_33725: tRNA-Pro [K14232]
K9N68_38915: tRNA-Pro [K14232]
K9N68_05745: tRNA-Ser [K14233]
K9N68_20460: tRNA-Ser [K14233]
K9N68_24860: tRNA-Ser [K14233]
K9N68_27710: tRNA-Ser [K14233]
K9N68_02675: tRNA-Thr [K14234]
K9N68_09000: tRNA-Thr [K14234]
K9N68_09585: tRNA-Thr [K14234]
K9N68_13030: tRNA-Thr [K14234]
K9N68_13035: tRNA-Thr [K14234]
K9N68_38865: tRNA-Thr [K14234]
K9N68_06405: tRNA-Trp [K14235]
K9N68_12935: tRNA-Trp [K14235]
K9N68_38965: tRNA-Trp [K14235]
K9N68_09590: tRNA-Tyr [K14236]
K9N68_12945: tRNA-Tyr [K14236]
K9N68_38955: tRNA-Tyr [K14236]
K9N68_13050: tRNA-Val [K14237]
K9N68_14550: tRNA-Val [K14237]
K9N68_20885: tRNA-Val [K14237]
K9N68_25010: tRNA-Val [K14237]
K9N68_38850: tRNA-Val [K14237]
